One subsystem of Path2Models BMID000000142304, a genome-scale metabolic model of Thielavia terrestris (strain ATCC 38088 / NRRL 8126): 17 reactions and 24 genes.
The model assigns no subsystems; reactions are grouped by the KEGG pathway of their KEGG reaction, so a group may be only a fragment of its pathway. Arrows are two-way because the pipeline did not curate directions.

1. (S)-3-Hydroxybutanoyl-CoA hydro-lyase, EC 4.2.1.-, 4.2.1.116, 4.2.1.17, 4.2.1.55
   H2O + crotonoyl-CoA(4-) <-> (S)-3-hydroxybutanoyl-CoA(4-)  (intracellular)
   Genes: THITE_2119946
   KEGG R03026

2. (S)-3-Hydroxybutanoyl-CoA:NADP+ oxidoreductase, EC 1.1.1.157, 1.1.1.35
   H(+) + acetoacetyl-CoA(4-) + NADPH <-> (S)-3-hydroxybutanoyl-CoA(4-) + NADP(+)  (intracellular)
   Genes: THITE_2107325
   KEGG R01976

3. (S)-3-Hydroxybutanoyl-CoA:NAD+ oxidoreductase, EC 1.1.1.157, 1.1.1.211, 1.1.1.35
   H(+) + NADH(2-) + acetoacetyl-CoA(4-) <-> (S)-3-hydroxybutanoyl-CoA(4-) + NAD(+)  (intracellular)
   Genes: THITE_2107325
   KEGG R01975

4. Succinate-semialdehyde:NAD+ oxidoreductase, EC 1.2.1.16, 1.2.1.24
   2 H(+) + NADH(2-) + succinate(2-) <-> 4-oxobutanoate + H2O + NAD(+)  (intracellular)
   Genes: THITE_2120827
   KEGG R00713

5. Succinate-semialdehyde:NADP+ oxidoreductase, EC 1.2.1.16, 1.2.1.79
   2 H(+) + succinate(2-) + NADPH <-> 4-oxobutanoate + H2O + NADP(+)  (intracellular)
   Genes: THITE_2120827
   KEGG R00714

6. 4-aminobutanoate:2-oxoglutarate aminotransferase, EC 2.6.1.19
   4-oxobutanoate + L-glutamate <-> 4-aminobutanoate + 2-oxoglutarate  (intracellular)
   Genes: THITE_2118631
   KEGG R01648

7. L-glutamate 1-carboxy-lyase (4-aminobutanoate-forming), EC 4.1.1.15, 4.1.1.19
   H(+) + L-glutamate <-> CO(2) + 4-aminobutanoate  (intracellular)
   Genes: THITE_2117395 or THITE_2124608
   KEGG R00261

8. 4-aminobutyrate transaminase (pyruvate dependent), EC 2.6.1.-, 2.6.1.96
   4-oxobutanoate + L-alanine zwitterion <-> 4-aminobutanoate + pyruvate  (intracellular)
   Genes: THITE_2118631
   KEGG R10178

9. pyruvate:pyruvate acetaldehydetransferase (decarboxylating), EC 2.2.1.6, 4.1.3.18
   H(+) + 2 pyruvate <-> CO(2) + 2-acetyllactate  (intracellular)
   Genes: THITE_2116061 or THITE_2171659
   KEGG R00006, R00226

10. pyruvate:ferredoxin 2-oxidoreductase (CoA-acetylating), EC 1.2.7.-, 1.2.7.1
   H(+) + CO(2) + reduced ferredoxin + acetyl-CoA(4-) <-> CoA + oxidized ferredoxin + pyruvate  (intracellular)
   Genes: THITE_2112699 or THITE_2116187 or THITE_2116698 or THITE_2119876
   KEGG R01196

11. Acetyl-CoA:formate C-acetyltransferase, EC 1.97.1.4, 2.3.1.54
   CoA + pyruvate <-> acetyl-CoA(4-) + formate  (intracellular)
   Genes: THITE_2112699 or THITE_2116187 or THITE_2116698 or THITE_2119876
   KEGG R00212

12. Acetyl-CoA:acetyl-CoA C-acetyltransferase, EC 2.3.1.16, 2.3.1.9
   CoA + acetoacetyl-CoA(4-) <-> 2 acetyl-CoA(4-)  (intracellular)
   Genes: THITE_2115011 or THITE_2156279
   KEGG R00238

13. acetyl-CoA:acetoacetyl-CoA C-acetyltransferase (thioester-hydrolysing, carboxymethyl-forming), EC 2.3.3.10, 4.1.3.5
   H(+) + CoA + (3S)-3-hydroxy-3-methylglutaryl-CoA(5-) <-> acetoacetyl-CoA(4-) + H2O + acetyl-CoA(4-)  (intracellular)
   Genes: THITE_127590
   KEGG R01978

14. succinyl-CoA:acetoacetate CoA-transferase, EC 2.8.3.5
   acetoacetate + succinyl-CoA(5-) <-> acetoacetyl-CoA(4-) + succinate(2-)  (intracellular)
   Genes: THITE_2117453 or THITE_2117485
   KEGG R00410

15. Acetoacetate:CoA ligase (AMP-forming), EC 6.2.1.16
   diphosphate(3-) + acetoacetyl-CoA(4-) + AMP <-> CoA + acetoacetate + ATP  (intracellular)
   Genes: THITE_2107278 or THITE_43789
   KEGG R01357

16. (S)-3-hydroxy-3-methylglutaryl-CoA acetoacetate-lyase (acetyl-CoA-forming), EC 4.1.3.4
   acetoacetate + acetyl-CoA(4-) <-> (3S)-3-hydroxy-3-methylglutaryl-CoA(5-)  (intracellular)
   Genes: THITE_2124632
   KEGG R01360

17. Succinate:ubiquinone oxidoreductase, EC 1.3.5.1
   succinate(2-) + Ubiquinone <-> Ubiquinol + fumarate(2-)  (intracellular)
   Genes: THITE_2121235 or THITE_2122016 or THITE_2169343 or THITE_61645
   KEGG R02164

Genes: THITE_2121235, THITE_2122016, THITE_2169343, THITE_61645, THITE_2119946, THITE_2115011, THITE_2156279, THITE_127590, THITE_2124632, THITE_2117453, THITE_2117485, THITE_2120827, THITE_2118631, THITE_2117395, THITE_2124608, THITE_2116061, THITE_2171659, THITE_2107278, THITE_43789, THITE_2107325, THITE_2112699, THITE_2116187, THITE_2116698, THITE_2119876

Subsystem: Butanoate metabolism